# Peroxisome - Pseudomonas defluvii
KEGG pathway pdeu04146
Organism: Pseudomonas defluvii (Prokaryotes > Bacteria > other Gammaproteobacteria > Pseudomonas)
The steps and any description are KEGG's general ones. This genome's genes are matched to them by orthology.
Only part of this genome's gene assignments is listed here.
Class: Cellular Processes > Transport and catabolism

[Genes]
- fadD2 (QEP73_11425): long-chain-fatty-acid---CoA ligase [K01897; EC 6.2.1.3]
- fadD1 (QEP73_11430): long-chain-fatty-acid---CoA ligase [K01897; EC 6.2.1.3]
- nudC (QEP73_18595): NAD+ diphosphatase [K03426; EC 3.6.1.22]
- QEP73_02355: catalase [K03781; EC 1.11.1.6]
